Pyrimidine salvage in Prauserella marina DSM 45268

Genome GCF_002240355.1 (Actinomycetota); 10 of 11 orthologous groups present.

- Cdd, Cytidine deaminase (COG0295; EC 3.5.4.5): BAY61_RS03515 (WP_091810814.1, 133 aa)
- SsnA, Cytosine deaminase (COG0402; EC 3.5.4.1): BAY61_RS04930 (WP_091810795.1, 435 aa), BAY61_RS06845 (WP_091799963.1, 446 aa), BAY61_RS18765 (WP_091808960.1, 463 aa), BAY61_RS27475 (WP_091803691.1, 397 aa), BAY61_RS31590 (WP_091806205.1, 437 aa)
- Upp, Uracil phosphoribosyltransferase (COG0035; EC 2.4.2.9): BAY61_RS03570 (WP_091810805.1, 207 aa)
- PyrR, Uracil phosphoribosyltransferase (COG2065; EC 2.4.2.9): BAY61_RS20090 (WP_091808080.1, 197 aa)
- Udk, Uridine kinase (COG0572; EC 2.7.1.48): BAY61_RS29630 (WP_091802716.1, 191 aa)
- DeoA, Thymidine phosphorylase (COG0213; EC 2.4.2.4): BAY61_RS03520 (WP_091810813.1, 435 aa)
- NrdB, Ribonucleotide reductase beta subunit (COG0208; EC 1.17.4.1): BAY61_RS22210 (WP_091809612.1, 355 aa), BAY61_RS28160 (WP_091803399.1, 321 aa)
- NrdA, Ribonucleotide reductase alpha subunit (COG0209; EC 1.17.4.1): BAY61_RS11070 (WP_245865989.1, 535 aa), BAY61_RS22215 (WP_245865341.1, 936 aa), BAY61_RS23680 (WP_091807892.1, 951 aa)
- Tdk, Thymidine kinase (COG1435; EC 2.7.1.21): BAY61_RS15760 (WP_091804496.1, 252 aa)
- URH1, Pyrimidine-specific ribonucleoside hydrolase (COG1957; EC 3.2.2.8): BAY61_RS21015 (WP_170140145.1, 293 aa), BAY61_RS24275 (WP_091807284.1, 321 aa), BAY61_RS33280 (WP_170140337.1, 306 aa)
Not found in this genome: Udp (COG2820)
